Riboflavin biosynthesis in Malaciobacter halophilus

Class: Cofactor biosynthesis. Proteins placed by automatic annotation (unreviewed entries).

Sub-pathway: 2-hydroxy-3-oxobutyl phosphate from D-ribulose 5-phosphate
Step 1 of 1: 3,4-dihydroxy-2-butanone-4-phosphate synthase (EC 4.1.99.12). Genes: ribB (CP960_07750, A0A2N1J2C5)
  D-ribulose 5-phosphate = (2S)-2-hydroxy-3-oxobutyl phosphate + formate + H(+) [RHEA:18457]

Sub-pathway: 5-amino-6-(D-ribitylamino)uracil from GTP
Step 1 of 4: GTP cyclohydrolase II (EC 3.5.4.25). Genes: ribA (CP960_12820, A0A2N1IZP4), ribA (CP960_09650, A0A2N1J1N3), ribA (CP960_00765, A0A2N1J6E2)
  GTP + 4 H2O = 2,5-diamino-6-hydroxy-4-(5-phosphoribosylamino)-pyrimidine + formate + 2 phosphate + 3 H(+) [RHEA:23704]

Sub-pathway: riboflavin from 2-hydroxy-3-oxobutyl phosphate and 5-amino-6-(D-ribitylamino)uracil
Step 1 of 2: 6,7-dimethyl-8-ribityllumazine synthase (EC 2.5.1.78). Genes: ribH (CP960_11735, A0A2N1J081)
  (2S)-2-hydroxy-3-oxobutyl phosphate + 5-amino-6-(D-ribitylamino)uracil = 6,7-dimethyl-8-(1-D-ribityl)lumazine + phosphate + 2 H2O + H(+) [RHEA:26152]

Not placed at a step:
Other members. Genes: CP960_11430 (A0A2N1J0F9), ribD (CP960_05140, A0A2N1J3U7)
